(R)-mevalonate biosynthesis in Trachymyrmex septentrionalis

Class: Metabolic intermediate biosynthesis. Proteins placed by automatic annotation (unreviewed entries).

Sub-pathway: (R)-mevalonate from acetyl-CoA
Step 2 of 3: hydroxymethylglutaryl-CoA synthase (EC 2.3.3.10). Genes: ALC56_06810 (A0A195FEK7)
  acetoacetyl-CoA + acetyl-CoA + H2O = (3S)-3-hydroxy-3-methylglutaryl-CoA + CoA + H(+) [RHEA:10188]
Step 3 of 3: hydroxymethylglutaryl-CoA reductase (NADPH) (EC 1.1.1.34). Genes: ALC56_14885 (A0A195ES69)
  (R)-mevalonate + 2 NADP(+) + CoA = (3S)-3-hydroxy-3-methylglutaryl-CoA + 2 NADPH + 2 H(+) [RHEA:15989]
